Gluconeogenesis in Teichococcus deserti

Class: Carbohydrate biosynthesis. Proteins placed by automatic annotation (unreviewed entries).

Member: glucose-6-phosphate isomerase (EC 5.3.1.9). Genes: pgi (BKE38_13335, A0A1V2H1E9)
  alpha-D-glucose 6-phosphate = beta-D-fructose 6-phosphate [RHEA:11816]
Member: triose-phosphate isomerase (EC 5.3.1.1). Genes: tpiA (BKE38_27650, A0A1V2GUR3)
  D-glyceraldehyde 3-phosphate = dihydroxyacetone phosphate [RHEA:18585]
Member: phosphoenolpyruvate carboxykinase (ATP) (EC 4.1.1.49). Genes: pckA (BKE38_09535, A0A1V2H5I1)
  oxaloacetate + ATP = phosphoenolpyruvate + ADP + CO2 [RHEA:18617]
